Nucleotide metabolism > pyrimidines > catabolism > pseudouridine catabolic pathway > pseudouridine kinase (PUKI)
Cenchrus purpureus, MapMan bin assignment (PLAZA 5.0)

Identifier: 6.2.4.7.1
Parent bin: Nucleotide metabolism > pyrimidines > catabolism > pseudouridine catabolic pathway

Genes assigned to this bin (2):
- GWHGAORA002699
- GWHGAORA037667
